Thiamine diphosphate biosynthesis in Nitratireductor indicus C115

Class: Cofactor biosynthesis. Proteins placed by automatic annotation (unreviewed entries).

Sub-pathway: thiamine phosphate from 4-amino-2-methyl-5-diphosphomethylpyrimidine and 4-methyl-5-(2-phosphoethyl)-thiazole
Step 1 of 1: thiamine phosphate synthase (EC 2.5.1.3). Genes: thiE (NA8A_06664, K2P6U8)
  2-(2-carboxy-4-methylthiazol-5-yl)ethyl phosphate + 4-amino-2-methyl-5-(diphosphooxymethyl)pyrimidine + 2 H(+) = thiamine phosphate + CO2 + diphosphate [RHEA:47848]
  2-[(2R,5Z)-2-carboxy-4-methylthiazol-5(2H)-ylidene]ethyl phosphate + 4-amino-2-methyl-5-(diphosphooxymethyl)pyrimidine + 2 H(+) = thiamine phosphate + CO2 + diphosphate [RHEA:47844]
  4-methyl-5-(2-phosphooxyethyl)-thiazole + 4-amino-2-methyl-5-(diphosphooxymethyl)pyrimidine + H(+) = thiamine phosphate + diphosphate [RHEA:22328]

Not placed at a step:
Member: phosphomethylpyrimidine synthase (EC 4.1.99.17). Genes: thiC (NA8A_06644, K2PPJ0)
  5-amino-1-(5-phospho-beta-D-ribosyl)imidazole + S-adenosyl-L-methionine = 4-amino-2-methyl-5-(phosphooxymethyl)pyrimidine + CO + 5'-deoxyadenosine + formate + L-methionine + 3 H(+) [RHEA:24840]
Member: thiazole synthase (EC 2.8.1.10). Genes: thiG (NA8A_06659, K2NUF5)
  [ThiS sulfur-carrier protein]-C-terminal-Gly-aminoethanethioate + 2-iminoacetate + 1-deoxy-D-xylulose 5-phosphate = [ThiS sulfur-carrier protein]-C-terminal Gly-Gly + 2-[(2R,5Z)-2-carboxy-4-methylthiazol-5(2H)-ylidene]ethyl phosphate + 2 H2O + H(+) [RHEA:26297]
Other members. Genes: NA8A_06649 (K2N671), NA8A_00740 (K2P290), NA8A_06669 (K2PPJ7)
